# Novobiocin biosynthesis - Methylibium sp. Pch-M
KEGG pathway metp00401
Organism: Methylibium sp. Pch-M (Prokaryotes > Bacteria > Betaproteobacteria > Methylibium)
Genes are placed on KEGG's reference pathway by orthology. The organism may not use every step.
Only part of this genome's gene assignments is listed here.
Class: Metabolism > Biosynthesis of other secondary metabolites

## Reactions
- L-Tyrosine <=> 3-(4-Hydroxyphenyl)pyruvate. L-Tyrosine + 2-Oxoglutarate <=> 3-(4-Hydroxyphenyl)pyruvate + L-Glutamate (R00734, EC 2.6.1.57, 2.6.1.9). Catalysed by histidinol-phosphate aminotransferase: C1M51_13210; aromatic-amino-acid transaminase: C1M51_08295, C1M51_15505.
- Prephenate => 3-(4-Hydroxyphenyl)pyruvate. Prephenate + NAD+ <=> 3-(4-Hydroxyphenyl)pyruvate + CO2 + NADH + H+ (R01728, EC 1.3.1.12). Catalysed by prephenate dehydrogenase: C1M51_16445.
